Protein ubiquitination in Dentipellis fragilis

Class: Protein modification. Proteins placed by automatic annotation (unreviewed entries).

Other members. Genes: EVG20_g11398 (A0A4Y9XQ63), EVG20_g10761 (A0A4Y9XS09), EVG20_g9036 (A0A4Y9Y244), EVG20_g9256 (A0A4Y9Y4C1), EVG20_g7247 (A0A4Y9YEZ5), EVG20_g6513 (A0A4Y9YMC8), EVG20_g4020 (A0A4Y9YXY0), EVG20_g3227 (A0A4Y9Z3Y6), EVG20_g2151 (A0A4Y9Z8J1), EVG20_g1614 (A0A4Y9Z971), EVG20_g2347 (A0A4Y9Z9I0), EVG20_g1241 (A0A4Y9ZBB2), EVG20_g904 (A0A4Y9ZBC6), EVG20_g1879 (A0A4Y9ZBD3), EVG20_g442 (A0A4Y9ZCM2), EVG20_g1667 (A0A4Y9ZD47), EVG20_g1051 (A0A4Y9ZDW0)
